Biosynthesis of siderophore group nonribosomal peptides in Burkholderia multivorans (strain ATCC 17616 / 249)
Subsystem of Path2Models BMID000000142843, a genome-scale metabolic model of Burkholderia multivorans (strain ATCC 17616 / 249). It holds 3 reactions and 3 genes.
The model assigns no subsystems; reactions are grouped by the KEGG pathway of their KEGG reaction, so a group may be only a fragment of its pathway. Arrows are two-way because the pipeline did not curate directions.

reaction | equation | compartment | EC | gene rule | PMID
2,3-dihydro-2,3-dihydroxybenzoate:NAD+ oxidoreductase | H(+) + NADH(2-) + 2,3-dihydroxybenzoate <-> 2,3-dihydroxy-2,3-dihydrobenzoate + NAD(+) | intracellular | 1.3.1.28 | - | -
Isochorismate pyruvate-hydrolase | H2O + isochorismate(2-) <-> 2,3-dihydroxy-2,3-dihydrobenzoate + pyruvate | intracellular | 3.3.2.1 | MetaCyc_GIYO_4430_MONOMER or MetaCyc_GIYO_352_MONOMER | -
chorismate hydroxymutase | chorismate(2-) <-> isochorismate(2-) | intracellular | 5.4.4.2, 5.4.99.6 | MetaCyc_GIYO_373_MONOMER | -